Aromatic Acid Breakdown in Belnapia rosea CGMCC 1 10758
Subsystem of EMBL GEMs Belnapia rosea CGMCC 1 10758, a genome-scale metabolic model of Belnapia rosea CGMCC 1 10758. It holds 3 reactions and 4 genes.
The model file names no subsystems; reactions are grouped by the subsystem or pathway that their identifiers have in BiGG, VMH, KEGG or MetaCyc, so a group may be only a fragment of its pathway.

1. HPA permease
   H+ [periplasm] + 3 Hydroxyphenylacetic acid [periplasm] -> H+ [cytosol] + 3 Hydroxyphenylacetic acid [cytosol]
   Genes: WP_090566055.1 or WP_090566781.1

2. HPA monooxygenase, EC 1.14.14.9
   H+ + Nicotinamide adenine dinucleotide - reduced + O2 + 3 Hydroxyphenylacetic acid -> H2O + Nicotinamide adenine dinucleotide + 3-4-Dihydroxyphenylacetate  (cytosol)

3. Phenylacetic acid transport via outer membrane porin
   Phenylacetic acid [extracellular space] <-> Phenylacetic acid [periplasm]
   Genes: WP_090562908.1 or WP_090566534.1